zeaxanthin biosynthesis

Organism: Ostreococcus lucimarinus
Source: OlucimarinusCyc enzyme list, placed on PMN pathways by enzyme name (computationally predicted pathway/genome database)

Reaction steps:
1. β-carotene + dioxygen + 2 reduced ferredoxin [iron-sulfur] cluster + 2 H+ => β-cryptoxanthin + H2O + 2 oxidized ferredoxin [iron-sulfur] cluster (EC 1.14.99.-; RXN-8025)
   enzyme: Beta-carotene 3-hydroxylase, encoded by C_CHR_10000090, GWEUK.10.453.1
2. β-cryptoxanthin + dioxygen + 2 reduced ferredoxin [iron-sulfur] cluster + 2 H+ => zeaxanthin + H2O + 2 oxidized ferredoxin [iron-sulfur] cluster (EC 1.14.99.-; RXN-8026)
   no enzyme is linked to this step in the database

Genes (2): C_CHR_10000090, GWEUK.10.453.1

Identifier: PWY-5944
Pathway class: C40 Carotenoid Biosynthesis
Part of: superpathway of carotenoid biosynthesis in plants
Linked pathways: β-carotene -> β-carotene biosynthesis
Evidence in the reference record: computational

Summary (from the reference record of this pathway):
General information: Carotenoids with cyclic ends are integral constituents of plants, algae and cyanobacteria photosynthetic reaction centers. Animals, including humans, cannot synthesize carotenoids, although they are an essential source of retinoids and vitamin A. These isoprenoids pigments are lipid-soluble and are involved in a variety of functions including: protection against photooxidative stress through energy-dissipation of excess light absorbed by the antenna pigments; light-harvest for photosynthesis; the prominent lutein, as well as zeaxanthin, are involved in the reduction of cataract and macular degeneration; others are exploited as coloring agents in flowers and fruits to attract pollinators (and in industry as food colorant) and agents of seed dispersal; finally they are precursors for the plant growth hormone abscisic acid and vitamin A (for a succinct review of the applications of carotenoids, see [PMID 15012246]). Carotenoids are C40 isoprenoids which consist of eight isoprene units and can be divided in two major groups: carotene and xanthophylls. Carotenes are linear or cyclized hydrocarbons such as lycopene, α-carotene and β-carotene. Xanthophylls are oxygenated derivatives (epoxy, keto or hydroxyl groups) of carotenes; for example: lutein, zeaxanthin. The carotenoid composition varies from species to species; the concentration and composition of xanthophylls are affected by light intensity and the accumulation of specific carotenoids in fruit and flower chromoplasts is a highly, developmentally regulated process [PMID 12232210, 8485401]. Important carotenoids variations are observed during fruit ripening (for review, see [PMID 10205893]). Higher plant chloroplasts typically accumulate lutein, β-carotene, violaxanthin and neoxanthin in the thylakoid membrane-bound photosystems [PMID 1885603]. β-Carotene is generally found in the reaction center where it plays a critical photoprotective role by quenching triplet chlorophyll and singlet oxygen, and can undergo rapid degradation during photooxidation. Adjacent to the reaction centers, in the core complex proteins, β-carotene and lutein can be found [PMID 1885603, 8444169]. Finally, the surrounding antenna complexes contain xanthophylls (lutein, violaxanthin and neoxanthin) [PMID 1885603, 8444169]. In the chromoplasts of ripening fruits and flower petals, and in the chloroplasts of senescing leaves, the carotenoids are found in membranes or in oil bodies or other structures within the stroma. This pathway: Carotenes are oxygenated in various ways (hydroxylation, epoxydation, de-epoxidation) to form xanthophylls which comprise most of the carotenoid pigments in the thylakoid membranes. Hydroxylations play an important role in the oxygenation of carotenes and are catalyzed by hydroxylases acting specifically onto β or ε rings. It has been postulated that the regulation of ε-cyclase, possibly through control of gene expression, determines xanthophylls composition in leaves and other plant tissues, since its products (δ-carotene) is destined to the α-carotene branch [PMID 10205893]. Zeaxanthin is one of the most common carotenoid alcohols found in nature. It is the pigment that gives corn, saffron, and many other plants their characteristic color. Zeaxanthin breaks down to form picrocrocin and safranal, which are responsible for the taste and aroma of saffron.
